Dimethylallyl diphosphate biosynthesis in Alteromonas hispanica

Class: Isoprenoid biosynthesis. Proteins placed by automatic annotation (unreviewed entries).

Sub-pathway: dimethylallyl diphosphate from (2E)-4-hydroxy-3-methylbutenyl diphosphate
Step 1 of 1: 4-hydroxy-3-methylbut-2-enyl diphosphate reductase (EC 1.17.7.4). Genes: ispH (GTW09_08220, A0A6L9MTE9)
  dimethylallyl diphosphate + 2 oxidized [2Fe-2S]-[ferredoxin] + H2O = (2E)-4-hydroxy-3-methylbut-2-enyl diphosphate + 2 reduced [2Fe-2S]-[ferredoxin] + 2 H(+) [RHEA:24825]
  isopentenyl diphosphate + 2 oxidized [2Fe-2S]-[ferredoxin] + H2O = (2E)-4-hydroxy-3-methylbut-2-enyl diphosphate + 2 reduced [2Fe-2S]-[ferredoxin] + 2 H(+) [RHEA:24488]

Sub-pathway: dimethylallyl diphosphate from isopentenyl diphosphate
Step 1 of 1: isopentenyl-diphosphate Delta-isomerase (EC 5.3.3.2). Genes: idi (GTW09_11730, A0A6L9MW42)
  isopentenyl diphosphate = dimethylallyl diphosphate [RHEA:23284]
